EMBL GEMs Prauserella marina DSM 45268: Propanoate metabolism
Organism: Prauserella marina DSM 45268
3 reactions and 12 genes.
The model file names no subsystems; reactions are grouped by the subsystem or pathway that their identifiers have in BiGG, VMH, KEGG or MetaCyc, so a group may be only a fragment of its pathway.

1. Acetyl-CoA synthase (propionate), EC 6.2.1.17
   ATP + CoA + Propionate (n-C3:0) => AMP + Propanoyl-CoA + Diphosphate  (cytosol)
   Genes: WP_091802871.1 or WP_091808576.1 or WP_091809051.1

2. Propionyl-CoA carboxylase, EC 6.4.1.3
   ATP + Bicarbonate + Propanoyl-CoA => ADP + H+ + (S)-Methylmalonyl-CoA + Phosphate  (cytosol)
   Genes: WP_091800469.1 or WP_091805265.1 or (WP_091800191.1 and WP_091809495.1) or (WP_091808201.1 and WP_091808203.1) or (WP_091808201.1 and WP_091810536.1) or (WP_091808203.1 and WP_091809405.1)

3. (S)-Methylmalonate semialdehyde:NAD+ oxidoreductase (CoA-propanoylating), EC 1.2.1.27
   CoA + NAD+ + (S)-Methylmalonate semialdehyde => CO2 + NADH + Propanoyl-CoA  (cytosol)
   Genes: WP_091795238.1